One subsystem of 2763669.3 (emmamglass/ProbioticsAndWomensHealth), a genome-scale metabolic model of Qiania dongpingensis: 4 reactions and 2 genes.
The model file names no subsystems; reactions are grouped by the subsystem or pathway that their identifiers have in BiGG, VMH, KEGG or MetaCyc, so a group may be only a fragment of its pathway.
Gene identifiers with a prefix, such as prv:G7070_17325, appear to be sequence matches in KEGG and can belong to other species.

1. 4-Methylmuconolactone lyase (decyclizing), EC 5.5.1.1, 5.5.1.7
   4-Methylmuconolactone -> H+ + 3-Methyl-cis,cis-muconate  (cytosol)
   Genes: prv:G7070_17325

2. muconate cycloisomerase, EC 5.5.1.1
   3-Methyl-cis,cis-muconate + H+ <-> 3-Methylmuconolactone  (cytosol)
   Genes: prv:G7070_17325

3. Dienelactone Hydrolase, EC 3.1.1.45
   2-Chloro-5-methyl-cis-dienelactone + H2O <-> 2-Chloro-5-methylmaleylacetate + H+  (cytosol)
   Genes: llu:AKJ09_01258

4. Dienelactone Hydrolase, EC 3.1.1.45
   3-Chloro-2-methylmaleylacetate + H+ -> 3-Chloro-2-methyldienelactone + H2O  (cytosol)
   Genes: llu:AKJ09_01258

Genes: prv:G7070_17325, llu:AKJ09_01258

Subsystem: Toluene degradation